Metabolic network seed_Seed196627_4 of Corynebacterium glutamicum (strain ATCC 13032 / DSM 20300 / JCM 1318 / BCRC 11384 / CCUG 27702 / LMG 3730 / NBRC 12168 / NCIMB 10025 / NRRL B-2784 / 534): one group of reactions.

- Galactitol transport via PEP:Pyr PTS (rxn05567): galactitol 1-phosphate [cytoplasm] + pyruvate [cytoplasm] <=> galactitol [extracellular region] + phosphoenolpyruvate [cytoplasm]. Genes: peg.1343 and peg.1347
- TRANS-RXNBWI-115637.ce.maizeexp.GLT_GLT (rxn05297): H(+) (translocated) [extracellular region] + L-glutamate [extracellular region] <=> H(+) (translocated) [cytoplasm] + L-glutamate [cytoplasm]. Genes: peg.1393
- Glycine betaine transport via proton symport, reversible (rxn05579): H(+) (translocated) [extracellular region] + glycine betaine [extracellular region] <=> H(+) (translocated) [cytoplasm] + glycine betaine [cytoplasm]. Genes: peg.940 or peg.2312
- TRANS-RXNBWI-115637.ce.maizeexp.GLY_GLY (rxn05582): H(+) (translocated) [extracellular region] + glycine [extracellular region] <=> H(+) (translocated) [cytoplasm] + glycine [cytoplasm]. Genes: peg.940 or peg.2312
- hexanesulfonate transport via ABC system (rxn05585): 1-hexanesulfonic acid [extracellular region] + ATP [cytoplasm] + H2O [cytoplasm] => ADP [cytoplasm] + 1-hexanesulfonic acid [cytoplasm] + H(+) [cytoplasm] + phosphate [cytoplasm]. Genes: peg.1174 and peg.1175 and peg.1176
- Mercury (Hg+2) ABC transporter (rxn10343): ATP [cytoplasm] + Hg(2+) [cytoplasm] + H2O [cytoplasm] => ADP [cytoplasm] + Hg(2+) [extracellular region] + H(+) [cytoplasm] + phosphate [cytoplasm]. Genes: peg.2859 or peg.423
- hydrogenase (ubiquinone-8: 2 protons) (rxn10118): 2 H(+) (translocated) [cytoplasm] + H2 [cytoplasm] + ubiquinone-8 [cytoplasm] => 2 H(+) (translocated) [extracellular region] + ubiquinol-8 [cytoplasm]. Genes: peg.1105
- TRANS-RXNBWI-115637.ce.maizeexp.ILE_ILE (rxn05244): H(+) (translocated) [extracellular region] + L-isoleucine [extracellular region] <=> H(+) (translocated) [cytoplasm] + L-isoleucine [cytoplasm]. Genes: peg.2243
- Isethionate transport via ABC system (rxn05594): ATP [cytoplasm] + 2-hydroxyethane-1-sulfonate [extracellular region] + H2O [cytoplasm] => ADP [cytoplasm] + 2-hydroxyethane-1-sulfonate [cytoplasm] + H(+) [cytoplasm] + phosphate [cytoplasm]. Genes: peg.1174 and peg.1175 and peg.1176
- cysteate transport via ABC system (rxn05599): ATP [cytoplasm] + L-cysteate [extracellular region] + H2O [cytoplasm] => ADP [cytoplasm] + H(+) [cytoplasm] + L-cysteate [cytoplasm] + phosphate [cytoplasm]. Genes: peg.1174 and peg.1175 and peg.1176
- D-methionine transport via ABC system (rxn05183): D-methionine [extracellular region] + ATP [cytoplasm] + H2O [cytoplasm] => ADP [cytoplasm] + D-methionine [cytoplasm] + H(+) [cytoplasm] + phosphate [cytoplasm]. Genes: peg.738 and peg.739 and peg.740
- L-methionine R-oxide transport via ABC system (rxn05614): ATP [cytoplasm] + L methionine R oxide [extracellular region] + H2O [cytoplasm] => ADP [cytoplasm] + H(+) [cytoplasm] + L methionine R oxide [cytoplasm] + phosphate [cytoplasm]. Genes: peg.738 and peg.739 and peg.740
- nonpolar-amino-acid-transporting ATPase (rxn05219): ATP [cytoplasm] + L-methionine [extracellular region] + H2O [cytoplasm] => ADP [cytoplasm] + H(+) [cytoplasm] + L-methionine [cytoplasm] + phosphate [cytoplasm]. Genes: peg.738 and peg.739 and peg.740
- ATP phosphohydrolase (Mg2+-importing) (rxn10571): ATP [cytoplasm] + Mg(2+) [extracellular region] + H2O [cytoplasm] => ADP [cytoplasm] + H(+) [cytoplasm] + Mg(2+) [cytoplasm] + phosphate [cytoplasm]
- ABC-type manganese permease complex (rxn05149): ATP [cytoplasm] + Mn(2+) [extracellular region] + H2O [cytoplasm] => ADP [cytoplasm] + H(+) [cytoplasm] + Mn(2+) [cytoplasm] + phosphate [cytoplasm]
- ATP phosphohydrolase (molybdate-importing) (rxn05619): ATP [cytoplasm] + molybdate [extracellular region] + H2O [cytoplasm] => ADP [cytoplasm] + H(+) [cytoplasm] + molybdate [cytoplasm] + phosphate [cytoplasm]. Genes: peg.249 and peg.250 and peg.252
- methanesulfonate transport via ABC system (rxn05621): ATP [cytoplasm] + methanesulfonate [extracellular region] + H2O [cytoplasm] => ADP [cytoplasm] + methanesulfonate [cytoplasm] + H(+) [cytoplasm] + phosphate [cytoplasm]. Genes: peg.1174 and peg.1175 and peg.1176
- TRANS-RXN-173.ce (rxn05466): NH4(+) [extracellular region] <=> NH4(+) [cytoplasm]. Genes: peg.1722 or peg.2019
- nitrite transport in via proton symport, reversible (rxn05625): H(+) (translocated) [extracellular region] + nitrite [extracellular region] <=> H(+) (translocated) [cytoplasm] + nitrite [cytoplasm]. Genes: peg.1144
- nitrate transport in via proton symport (rxn05627): H(+) (translocated) [extracellular region] + nitrate [extracellular region] <=> H(+) (translocated) [cytoplasm] + nitrate [cytoplasm]. Genes: peg.1144
- TRANS-RXNAVI-26568.ce (rxn05468): O2 [extracellular region] <=> O2 [cytoplasm]
- Octadecanoate transport via proton symport (rxn10161): H(+) (translocated) [extracellular region] + octadecanoate [extracellular region] <=> H(+) (translocated) [cytoplasm] + octadecanoate [cytoplasm]
- phosphate-transporting ATPase (rxn05145): ADP [cytoplasm] + H(+) [cytoplasm] + 2 phosphate [cytoplasm] <=> ATP [cytoplasm] + phosphate [extracellular region] + H2O [cytoplasm]. Genes: peg.1497 and peg.1498 and peg.1499 and peg.1500
- Inorganic phosphate transporter (rxn05312): H(+) (translocated) [cytoplasm] + phosphate [cytoplasm] => H(+) (translocated) [extracellular region] + phosphate [extracellular region]. Genes: peg.493
- Na+/Proline-L symporter (rxn05221): L-proline [extracellular region] + Na(+) [extracellular region] <=> L-proline [cytoplasm] + Na(+) [cytoplasm]. Genes: peg.1117
- D-ribose transport out via ABC system (rxn05644): D-ribose [cytoplasm] + ATP [cytoplasm] + H2O [cytoplasm] => ADP [cytoplasm] + D-ribose [extracellular region] + H(+) [cytoplasm] + phosphate [cytoplasm]. Genes: peg.1206 and peg.1207 and peg.960
- sulfate transport in via proton symport (rxn05651): H(+) (translocated) [extracellular region] + sulfate [extracellular region] <=> H(+) (translocated) [cytoplasm] + sulfate [cytoplasm]. Genes: peg.919 or peg.1661
- spermidine transport via ABC system (rxn05175): spermidine [extracellular region] + ATP [cytoplasm] + H2O [cytoplasm] => ADP [cytoplasm] + spermidine [cytoplasm] + H(+) [cytoplasm] + phosphate [cytoplasm]
- Transport of succinate, extracellular (rxn05654): H(+) (translocated) [extracellular region] + succinate [extracellular region] <=> H(+) (translocated) [cytoplasm] + succinate [cytoplasm]. Genes: peg.2319
- sulfoacetate transport via ABC system (rxn05656): ATP [cytoplasm] + sulfoacetate [extracellular region] + H2O [cytoplasm] => ADP [cytoplasm] + sulfoacetate [cytoplasm] + H(+) [cytoplasm] + phosphate [cytoplasm]. Genes: peg.1174 and peg.1175 and peg.1176
- sulfate-transporting ATPase (rxn05153): ATP [cytoplasm] + sulfate [extracellular region] + H2O [cytoplasm] => ADP [cytoplasm] + H(+) [cytoplasm] + sulfate [cytoplasm] + phosphate [cytoplasm]. Genes: peg.1894
- ATP phosphohydrolase (taurine-importing) (rxn05172): ATP [cytoplasm] + taurine [extracellular region] + H2O [cytoplasm] => ADP [cytoplasm] + H(+) [cytoplasm] + taurine [cytoplasm] + phosphate [cytoplasm]. Genes: peg.1174 and peg.1175 and peg.1176
- thiamine transport via ABC system (rxn05177): ATP [cytoplasm] + thiamine [extracellular region] + H2O [cytoplasm] => ADP [cytoplasm] + H(+) [cytoplasm] + thiamine [cytoplasm] + phosphate [cytoplasm]. Genes: peg.1035 and peg.1036
- TRANS-RXNBWI-115637.ce.maizeexp.VAL_VAL (rxn05669): H(+) (translocated) [extracellular region] + L-valine [extracellular region] <=> H(+) (translocated) [cytoplasm] + L-valine [cytoplasm]. Genes: peg.2243
- ZN2t4 (rxn05315): H(+) (translocated) [extracellular region] + Zn(2+) [cytoplasm] + K(+) [extracellular region] <=> H(+) (translocated) [cytoplasm] + Zn(2+) [extracellular region] + K(+) [cytoplasm]. Genes: peg.1232 or peg.1866
- zinc transport via ABC system (rxn05150): ATP [cytoplasm] + Zn(2+) [extracellular region] + H2O [cytoplasm] => ADP [cytoplasm] + Zn(2+) [cytoplasm] + H(+) [cytoplasm] + phosphate [cytoplasm]. Genes: (peg.25 and peg.26 and peg.27) or (peg.2708 and peg.2709 and peg.2710)
- L-arabinose transport via ABC system (rxn05173): L-arabinose [extracellular region] + ATP [cytoplasm] + H2O [cytoplasm] => ADP [cytoplasm] + L-arabinose [cytoplasm] + H(+) [cytoplasm] + phosphate [cytoplasm]. Genes: peg.2575
- Biotin ABC transporter (rxn05223): ATP [cytoplasm] + biotin [extracellular region] + H2O [cytoplasm] => ADP [cytoplasm] + biotin [cytoplasm] + H(+) [cytoplasm] + phosphate [cytoplasm]. Genes: peg.1368
- Fructose transport via PEP:Pyr PTS (f6p generating) (rxn10175): beta-D-fructose 6-phosphate [cytoplasm] + pyruvate [cytoplasm] <=> D-fructose [extracellular region] + phosphoenolpyruvate [cytoplasm]. Genes: peg.1343 and peg.1347
- Lead (Pb+2) ABC transporter (rxn10344): Pb(2+) [cytoplasm] + ATP [cytoplasm] + H2O [cytoplasm] => ADP [cytoplasm] + Pb(2+) [extracellular region] + H(+) [cytoplasm] + phosphate [cytoplasm]. Genes: peg.2859 or peg.423
- D-mannose transport via PEP:Pyr PTS (rxn05610): D-mannose [extracellular region] + phosphoenolpyruvate [cytoplasm] <=> alpha-D-mannose 6-phosphate [cytoplasm] + pyruvate [cytoplasm]. Genes: peg.1343 and peg.1347
- mannitol transport via PEP:Pyr PTS (rxn05617): D-mannitol 1-phosphate [cytoplasm] + pyruvate [cytoplasm] <=> D-mannitol [extracellular region] + phosphoenolpyruvate [cytoplasm]. Genes: peg.1343 and peg.1347
- MOPS transport via ABC system (rxn05620): ATP [cytoplasm] + 3-(N-morpholino)propanesulfonate [extracellular region] + H2O [cytoplasm] => ADP [cytoplasm] + H(+) [cytoplasm] + 3-(N-morpholino)propanesulfonate [cytoplasm] + phosphate [cytoplasm]. Genes: peg.1174 and peg.1175 and peg.1176
- (rxn10120): 2 H(+) (translocated) [extracellular region] + nitrite [cytoplasm] + ubiquinone-8 [cytoplasm] + H2O [cytoplasm] <=> 2 H(+) (translocated) [cytoplasm] + ubiquinol-8 [cytoplasm] + nitrate [cytoplasm]. Genes: peg.1140 and peg.1141 and peg.1142 and peg.1143
- monosaccharide-transporting ATPase (rxn05160): D-ribose [extracellular region] + ATP [cytoplasm] + H2O [cytoplasm] => ADP [cytoplasm] + D-ribose [cytoplasm] + H(+) [cytoplasm] + phosphate [cytoplasm]. Genes: peg.1206 and peg.1207 and peg.960
- TRANS-RXN4LZ-7041.ce (rxn05667): urea [extracellular region] <=> urea [cytoplasm]
- cytochrome-c oxidase (H+/e- = 2) (rxn10043): 8 H(+) (translocated) [extracellular region] + 4 Cytochrome c3 [cytoplasm] + 2 H2O [cytoplasm] <=> 8 H(+) (translocated) [cytoplasm] + 4 Cytochrome c2 [cytoplasm] + O2 [cytoplasm]. Genes: peg.2044 and peg.2047 and peg.2683
- coupling factors (F0, F1 and CF1) (rxn10042): 4 H(+) (translocated) [extracellular region] + ADP [cytoplasm] + H(+) [cytoplasm] + phosphate [cytoplasm] <=> 4 H(+) (translocated) [cytoplasm] + ATP [cytoplasm] + H2O [cytoplasm]. Genes: peg.1158 and peg.1160 and peg.1161 and peg.1162 and peg.1163 and peg.1164 and peg.1165 and peg.1166 and peg.1179
- butanesulfonate transport via ABC system (rxn05512): ATP [cytoplasm] + butane-1-sulfonate [extracellular region] + H2O [cytoplasm] => ADP [cytoplasm] + H(+) [cytoplasm] + butane-1-sulfonate [cytoplasm] + phosphate [cytoplasm]. Genes: peg.1174 and peg.1175 and peg.1176
- monosaccharide-transporting ATPase (rxn05549): ATP [cytoplasm] + 2-deoxy-D-ribose [extracellular region] + H2O [cytoplasm] => ADP [cytoplasm] + 2-deoxy-D-ribose [cytoplasm] + H(+) [cytoplasm] + phosphate [cytoplasm]. Genes: peg.1206 and peg.1207 and peg.960
- D-fructose transport via PEP:Pyr PTS (rxn05560): D-fructose [extracellular region] + phosphoenolpyruvate [cytoplasm] <=> beta-D-fructose 1-phosphate [cytoplasm] + pyruvate [cytoplasm]. Genes: peg.1343 and peg.1346 and peg.1347
- D-glucosamine transport via PEP:Pyr PTS (rxn05569): alpha-D-glucosamine 6-phosphate [cytoplasm] + pyruvate [cytoplasm] <=> beta-D-glucosamine [extracellular region] + H(+) [cytoplasm] + phosphoenolpyruvate [cytoplasm]. Genes: peg.1343 and peg.1347
- D-glucose transport via PEP:Pyr PTS (rxn05226): D-glucose 6-phosphate [cytoplasm] + pyruvate [cytoplasm] <=> D-glucose [extracellular region] + phosphoenolpyruvate [cytoplasm]. Genes: peg.1343 and peg.1347
- maltohexaose transport via ABC system (rxn10174): alpha-maltohexaose [extracellular region] + ATP [cytoplasm] + H2O [cytoplasm] => ADP [cytoplasm] + alpha-maltohexaose [cytoplasm] + H(+) [cytoplasm] + phosphate [cytoplasm]. Genes: peg.337 and peg.338 and peg.340 and peg.562
- ATP phosphohydrolase (disaccharide-importing) (rxn05608): alpha-maltotriose [extracellular region] + ATP [cytoplasm] + H2O [cytoplasm] => ADP [cytoplasm] + alpha-maltotriose [cytoplasm] + H(+) [cytoplasm] + phosphate [cytoplasm]. Genes: peg.337 and peg.338 and peg.340 and peg.562
- maltose transport via PEP:Pyr PTS (rxn05607): alpha-maltose 6'-phosphate [cytoplasm] + pyruvate [cytoplasm] <=> D-maltose [extracellular region] + phosphoenolpyruvate [cytoplasm]. Genes: peg.1343 and peg.1347
- trehalose transport via PEP:Pyr PTS (rxn02005): alpha,alpha-trehalose [extracellular region] + phosphoenolpyruvate [cytoplasm] <=> alpha,alpha-trehalose 6-phosphate [cytoplasm] + pyruvate [cytoplasm]. Genes: peg.1343 and peg.1347
- N-Acetyl-D-glucosamine transport via PEP:Pyr PTS (rxn05485): N-acetyl-D-glucosamine [extracellular region] + phosphoenolpyruvate [cytoplasm] <=> N-acetyl-beta-D-glucosamine 6-phosphate [cytoplasm] + pyruvate [cytoplasm]. Genes: peg.1343 and peg.1347
- N-acetyl-D-mannosamine transport via PTS (rxn10183): N-acetyl-D-mannosamine [extracellular region] + 2 H(+) [cytoplasm] + phosphoenolpyruvate [cytoplasm] <=> N-acetyl-D-mannosamine 6-phosphate [cytoplasm] + pyruvate [cytoplasm]. Genes: peg.1343 and peg.1347
- TRANS-RXNBWI-115572.ce.maizeexp.HYPOXANTHINE_HYPOXANTHINE (rxn05201): H(+) (translocated) [extracellular region] + hypoxanthine [extracellular region] <=> H(+) (translocated) [cytoplasm] + hypoxanthine [cytoplasm]. Genes: peg.765
- (rxn10184): D-sorbitol 6-phosphate [cytoplasm] + pyruvate [cytoplasm] <=> D-sorbitol [extracellular region] + phosphoenolpyruvate [cytoplasm]. Genes: peg.1343 and peg.1347
- D-Glucose-ABC transport (rxn05147): D-glucose [extracellular region] + ATP [cytoplasm] + H2O [cytoplasm] => ADP [cytoplasm] + D-glucose [cytoplasm] + H(+) [cytoplasm] + phosphate [cytoplasm]. Genes: peg.2575
- Na+/glutamate symport (rxn05298): Na(+) [extracellular region] + L-glutamate [extracellular region] <=> Na(+) [cytoplasm] + L-glutamate [cytoplasm]. Genes: peg.1393
- ATP phosphohydrolase (glycerol-3-phosphate-importing) (rxn05158): ATP [cytoplasm] + sn-glycerol 3-phosphate [extracellular region] + H2O [cytoplasm] => ADP [cytoplasm] + sn-glycerol 3-phosphate [cytoplasm] + H(+) [cytoplasm] + phosphate [cytoplasm]. Genes: peg.1328 and peg.1329 and peg.1330 and peg.1331
- L-methionine S-oxide transport via ABC system (rxn05613): L-methionine S-oxide [extracellular region] + ATP [cytoplasm] + H2O [cytoplasm] => ADP [cytoplasm] + L-methionine S-oxide [cytoplasm] + H(+) [cytoplasm] + phosphate [cytoplasm]. Genes: peg.738 and peg.739 and peg.740
- sucrose transport via PEP:Pyr PTS (rxn05655): sucrose [extracellular region] + phosphoenolpyruvate [cytoplasm] <=> sucrose 6(F)-phosphate [cytoplasm] + pyruvate [cytoplasm]. Genes: peg.1343 and peg.1347
- TRANS-RXNAVI-26732.ce.brachyexp.CPD-3609_CPD-3609 (rxn05170): D-maltose [extracellular region] + ATP [cytoplasm] + H2O [cytoplasm] => ADP [cytoplasm] + D-maltose [cytoplasm] + H(+) [cytoplasm] + phosphate [cytoplasm]. Genes: peg.2575 or (peg.337 and peg.338 and peg.340 and peg.562)
- TRANS-RXNBWI-115637.ce.maizeexp.LEU_LEU (rxn05243): H(+) (translocated) [extracellular region] + L-leucine [extracellular region] <=> H(+) (translocated) [cytoplasm] + L-leucine [cytoplasm]. Genes: peg.2243
- Choline transport protein (rxn09692): H(+) (translocated) [extracellular region] + choline [extracellular region] => H(+) (translocated) [cytoplasm] + choline [cytoplasm]. Genes: peg.940 or peg.2312
- cytochrome oxidase bd (menaquinol-8: 2 protons) (rxn10806): 4 H(+) (translocated) [cytoplasm] + 2 menaquinol-8 [cytoplasm] + O2 [cytoplasm] => 4 H(+) (translocated) [extracellular region] + 2 menaquinone-8 [cytoplasm] + 2 H2O [cytoplasm]. Genes: (peg.2041 and peg.2042) or peg.407 or (peg.1104 and peg.1105)
- (rxn10121): 2 H(+) (translocated) [extracellular region] + nitrite [cytoplasm] + menaquinone-8 [cytoplasm] + H2O [cytoplasm] <=> 2 H(+) (translocated) [cytoplasm] + menaquinol-8 [cytoplasm] + nitrate [cytoplasm]. Genes: peg.1140 and peg.1141 and peg.1142 and peg.1143
- acetoacetate transport via proton symport (rxn05484): H(+) (translocated) [extracellular region] + acetoacetate [extracellular region] <=> H(+) (translocated) [cytoplasm] + acetoacetate [cytoplasm]. Genes: peg.1123
- Butyrate transport via proton symport, reversible (rxn05683): H(+) (translocated) [extracellular region] + butanoate [extracellular region] <=> H(+) (translocated) [cytoplasm] + butanoate [cytoplasm]. Genes: peg.1123
- calcium transport via ABC system (rxn10447): Ca(2+) [extracellular region] + ATP [cytoplasm] + H2O [cytoplasm] => ADP [cytoplasm] + Ca(2+) [cytoplasm] + H(+) [cytoplasm] + phosphate [cytoplasm]
- Cadmium-translocating P-type ATPase (rxn05516): ATP [cytoplasm] + Cd(2+) [cytoplasm] + H2O [cytoplasm] => ADP [cytoplasm] + H(+) [cytoplasm] + Cd(2+) [extracellular region] + phosphate [cytoplasm]. Genes: peg.2859 or peg.423
- cadminum transport out via antiport (rxn05517): H(+) (translocated) [extracellular region] + Cd(2+) [cytoplasm] + K(+) [extracellular region] <=> H(+) (translocated) [cytoplasm] + Cd(2+) [extracellular region] + K(+) [cytoplasm]. Genes: peg.1232 or peg.1866
- TRANS-RXN-139.ce (rxn10473): chloride [extracellular region] <=> chloride [cytoplasm]
- CO2 transporter via diffusion (rxn05467): CO2 [extracellular region] <=> CO2 [cytoplasm]
- RXNBWI-115367.ce (rxn05166): ATP [cytoplasm] + Co(2+) [extracellular region] + H2O [cytoplasm] => ADP [cytoplasm] + H(+) [cytoplasm] + Co(2+) [cytoplasm] + phosphate [cytoplasm]
- Copper-transporting ATPase (rxn05528): ATP [cytoplasm] + Cu(2+) [cytoplasm] + H2O [cytoplasm] => ADP [cytoplasm] + H(+) [cytoplasm] + Cu(2+) [extracellular region] + phosphate [cytoplasm]. Genes: peg.2859 or peg.467 or peg.423
- Copper transport via ABC system (rxn10481): ATP [cytoplasm] + Cu(2+) [extracellular region] + H2O [cytoplasm] => ADP [cytoplasm] + H(+) [cytoplasm] + Cu(2+) [cytoplasm] + phosphate [cytoplasm]. Genes: peg.2859 or peg.467 or peg.423
- cytochrome oxidase bo3 (ubiquinol-8: 2.5 protons) (rxn10113): 5 H(+) (translocated) [cytoplasm] + 2 ubiquinol-8 [cytoplasm] + O2 [cytoplasm] => 5 H(+) (translocated) [extracellular region] + 2 ubiquinone-8 [cytoplasm] + 2 H2O [cytoplasm]. Genes: (peg.1102 and peg.1103 and peg.1104 and peg.1105) or (peg.2041 and peg.2042) or peg.407
- ethanesulfonate transport via ABC system (rxn05552): ATP [cytoplasm] + ethane-1-sulfonate [extracellular region] + H2O [cytoplasm] => ADP [cytoplasm] + H(+) [cytoplasm] + ethane-1-sulfonate [cytoplasm] + phosphate [cytoplasm]. Genes: peg.1174 and peg.1175 and peg.1176
- TRANS-RXNBWI-115401.ce.maizeexp.OH_OH (rxn05319): H2O [cytoplasm] => H2O [extracellular region]
- iron (II) transport via ABC system (rxn05555): ATP [cytoplasm] + Fe(2+) [extracellular region] + H2O [cytoplasm] => ADP [cytoplasm] + Fe(2+) [cytoplasm] + H(+) [cytoplasm] + phosphate [cytoplasm]
- ATP phosphohydrolase (ferric-ion-transporting) (rxn05195): ATP [cytoplasm] + Fe(3+) [extracellular region] + H2O [cytoplasm] => ADP [cytoplasm] + Fe(3+) [cytoplasm] + H(+) [cytoplasm] + phosphate [cytoplasm]
- Transport of dicarboxylates, extracellular (rxn05561): H(+) (translocated) [extracellular region] + fumarate [extracellular region] <=> H(+) (translocated) [cytoplasm] + fumarate [cytoplasm]. Genes: peg.2319

Group: transport reactions
